Organism: Stenotrophobium rhamnosiphilum. Proteins placed by automatic annotation (unreviewed entries).

Member: glucosamine-1-phosphate N-acetyltransferase (EC 2.3.1.157); UDP-N-acetylglucosamine diphosphorylase (EC 2.7.7.23). Genes: glmU (CJD38_09995, A0A2T5MGE8)
  alpha-D-glucosamine 1-phosphate + acetyl-CoA = N-acetyl-alpha-D-glucosamine 1-phosphate + CoA + H(+) [RHEA:13725]
  N-acetyl-alpha-D-glucosamine 1-phosphate + UTP + H(+) = UDP-N-acetyl-alpha-D-glucosamine + diphosphate [RHEA:13509]
Member: UDP-3-O-(3-hydroxymyristoyl)glucosamine N-acyltransferase (EC 2.3.1.191). Genes: lpxD (CJD38_05725, A0A2T5MHV1)
  a UDP-3-O-[(3R)-3-hydroxyacyl]-alpha-D-glucosamine + a (3R)-hydroxyacyl-[ACP] = a UDP-2-N,3-O-bis[(3R)-3-hydroxyacyl]-alpha-D-glucosamine + holo-[ACP] + H(+) [RHEA:53836]
Member: lipid-A-disaccharide synthase (EC 2.4.1.182). Genes: lpxB (CJD38_05710, A0A2T5MI01)
  a lipid X + a UDP-2-N,3-O-bis[(3R)-3-hydroxyacyl]-alpha-D-glucosamine = a lipid A disaccharide + UDP + H(+) [RHEA:67828]

Pathway: LPS lipid A biosynthesis (bacterial outer membrane biogenesis) in Stenotrophobium rhamnosiphilum.
